Glycogen metabolism in Rhadina sibilatrix

Class: Glycan biosynthesis. Proteins placed by automatic annotation (unreviewed entries).

Other members. Genes: Phka2 (RHASIB_R04607, A0A7L2MCZ2), Phka1 (RHASIB_R13864, A0A7L2N2B2), Phkb (RHASIB_R00606, A0A7L2N2G2)
